One subsystem of AGORA2 Providencia sneebia DSM 19967, a genome-scale metabolic model of Providencia sneebia DSM 19967, version 2.01: 5 reactions and 7 genes.
Reactions are grouped by the subsystem they have in other AGORA2 strains.

1. 8-amino-7-oxononanoate synthase, EC 2.3.1.47
   L-alanine + H+ + Pimeloyl-CoA <-> 8-Amino-7-oxononanoate + CO2 + CoA  (cytoplasm)
   Genes: OO7_RS06160

2. adenosylmethionine-8-amino-7-oxononanoate transaminase, EC 2.6.1.62
   8-Amino-7-oxononanoate + S-Adenosyl-L-methionine <-> S-Adenosyl-4-methylthio-2-oxobutanoate + 7,8-Diaminononanoate  (cytoplasm)
   Genes: OO7_RS06150

3. dethiobiotin synthase, EC 6.3.3.3
   ATP + CO2 + 7,8-Diaminononanoate -> ADP + Dethiobiotin + 3 H+ + phosphate  (cytoplasm)
   Genes: OO7_RS09405 or OO7_RS06170

4. Biotin synthase, EC 2.8.1.6
   S-Adenosyl-L-methionine + Dethiobiotin + Sulfur -> Biotin + 5-Deoxyadenosine + H+ + L-methionine  (cytoplasm)
   Genes: OO7_RS06155

5. biotin-carboxyl-carrier-protein:carbon-dioxide ligase (ADP-forming)
   Holocarboxylase (biotin covalent bound to Lys residue of apoC) + ATP + Bicarbonate -> ADP + Carboxybiotin-carboxyl-carrier protein + H+ + phosphate  (cytoplasm)
   Genes: OO7_RS03850 and unknown gene and OO7_RS03855 and unknown gene

Subsystem: Biotin metabolism